Organism: Teichococcus aestuarii. Proteins placed by automatic annotation (unreviewed entries).

Sub-pathway: L-histidine from 5-phospho-alpha-D-ribose 1-diphosphate
Step 1 of 9: ATP phosphoribosyltransferase (EC 2.4.2.17). Genes: hisG (CR165_06420, A0A2U1V6Q8)
  1-(5-phospho-beta-D-ribosyl)-ATP + diphosphate = 5-phospho-alpha-D-ribose 1-diphosphate + ATP [RHEA:18473]
Step 2 of 9: phosphoribosyl-ATP diphosphatase (EC 3.6.1.31). Genes: hisE (CR165_05315, A0A2U1V8M6)
  1-(5-phospho-beta-D-ribosyl)-ATP + H2O = 1-(5-phospho-beta-D-ribosyl)-5'-AMP + diphosphate + H(+) [RHEA:22828]
Step 3 of 9: phosphoribosyl-AMP cyclohydrolase (EC 3.5.4.19); phosphoribosyl-ATP diphosphatase (EC 3.6.1.31). Genes: hisI (CR165_00185, A0A2U1V8Z3)
  1-(5-phospho-beta-D-ribosyl)-5'-AMP + H2O = 1-(5-phospho-beta-D-ribosyl)-5-[(5-phospho-beta-D-ribosylamino)methylideneamino]imidazole-4-carboxamide [RHEA:20049]
  1-(5-phospho-beta-D-ribosyl)-ATP + H2O = 1-(5-phospho-beta-D-ribosyl)-5'-AMP + diphosphate + H(+) [RHEA:22828]
Step 4 of 9: 1-(5-phosphoribosyl)-5-[(5-phosphoribosylamino)methylideneamino]imidazole-4-carboxamide isomerase (EC 5.3.1.16). Genes: hisA (CR165_04375, A0A2U1V879)
  1-(5-phospho-beta-D-ribosyl)-5-[(5-phospho-beta-D-ribosylamino)methylideneamino]imidazole-4-carboxamide = 5-[(5-phospho-1-deoxy-D-ribulos-1-ylimino)methylamino]-1-(5-phospho-beta-D-ribosyl)imidazole-4-carboxamide [RHEA:15469]
Step 5 of 9: imidazole glycerol-phosphate synthase (EC 4.3.2.10). Genes: hisF (CR165_05310, A0A2U1V8K9)
  5-[(5-phospho-1-deoxy-D-ribulos-1-ylimino)methylamino]-1-(5-phospho-beta-D-ribosyl)imidazole-4-carboxamide + L-glutamine = D-erythro-1-(imidazol-4-yl)glycerol 3-phosphate + 5-amino-1-(5-phospho-beta-D-ribosyl)imidazole-4-carboxamide + L-glutamate + H(+) [RHEA:24793]
Step 5 of 9: imidazole glycerol-phosphate synthase (EC 4.3.2.10); glutaminase (EC 3.5.1.2). Genes: hisH (CR165_04120, A0A2U1V816)
  5-[(5-phospho-1-deoxy-D-ribulos-1-ylimino)methylamino]-1-(5-phospho-beta-D-ribosyl)imidazole-4-carboxamide + L-glutamine = D-erythro-1-(imidazol-4-yl)glycerol 3-phosphate + 5-amino-1-(5-phospho-beta-D-ribosyl)imidazole-4-carboxamide + L-glutamate + H(+) [RHEA:24793]
  L-glutamine + H2O = L-glutamate + NH4(+) [RHEA:15889]
Step 6 of 9: imidazoleglycerol-phosphate dehydratase (EC 4.2.1.19). Genes: hisB (CR165_04130, A0A2U1V818)
  D-erythro-1-(imidazol-4-yl)glycerol 3-phosphate = 3-(imidazol-4-yl)-2-oxopropyl phosphate + H2O [RHEA:11040]
Step 7 of 9: histidinol-phosphate transaminase (EC 2.6.1.9). Genes: hisC (CR165_18540, A0A2U1V042)
  L-histidinol phosphate + 2-oxoglutarate = 3-(imidazol-4-yl)-2-oxopropyl phosphate + L-glutamate [RHEA:23744]
Step 8 of 9: histidinol-phosphatase (EC 3.1.3.15). Genes: hisN (CR165_03800, A0A2U1V8R2)
  L-histidinol phosphate + H2O = L-histidinol + phosphate [RHEA:14465]
Step 9 of 9: histidinol dehydrogenase (EC 1.1.1.23). Genes: hisD (CR165_06425, A0A2U1V6Q9)
  L-histidinol + 2 NAD(+) + H2O = L-histidine + 2 NADH + 3 H(+) [RHEA:20641]

Not placed at a step:
Other members. Genes: hisZ (CR165_00480, A0A2U1V941)

Pathway: L-histidine biosynthesis (amino-acid biosynthesis) in Teichococcus aestuarii.
